Organism: Setaria viridis
Source: MapMan bin assignment (PLAZA 5.0)

FLS2-BAK1 flagellin receptor complex (8):
LOC117838908, LOC117847413, LOC117858673, LOC117860829, LOC117864462, LOC117865667, Sevir.3G281900, Sevir.9G456800

Protein kinase (2):
- LOC117838999 (serine/threonine-protein kinase BSK1-2)
- LOC117840332 (serine/threonine-protein kinase BSK1-2)

Protein kinase (2):
- LOC117840795 (serine/threonine-protein kinase PCRK2)
- LOC117841599 (serine/threonine-protein kinase PCRK1)

MapMan bin: External stimuli response > pathogen > pattern-triggered immunity (PTI) network > bacterial elicitor response
Identifier: 26.9.1.1
Parent bin: External stimuli response > pathogen > pattern-triggered immunity (PTI) network
Child terms with annotated genes: External stimuli response > pathogen > pattern-triggered immunity (PTI) network > bacterial elicitor response > FLS2-BAK1 flagellin receptor complex (8); External stimuli response > pathogen > pattern-triggered immunity (PTI) network > bacterial elicitor response > protein kinase (BSK1) (2); External stimuli response > pathogen > pattern-triggered immunity (PTI) network > bacterial elicitor response > protein kinase (PCRK) (2)
